MapMan bin: Protein modification > phosphorylation > protein serine/threonine phosphatase superfamily > PPM/PP2C Mn/Mg-dependent phosphatase families > clade D phosphatase
Species: Oryza brachyantha
Database: MapMan bin assignment (PLAZA 5.0)
Identifier: 18.4.25.2.4
Parent bin: Protein modification > phosphorylation > protein serine/threonine phosphatase superfamily > PPM/PP2C Mn/Mg-dependent phosphatase families

Genes assigned to this bin (9):
LOC102709229, OB01G55030, LOC102715549, LOC102699513, OB03G42000, LOC102715847, LOC102713883, LOC102722528, OB03G46960
